A KEGG organism pathway
Organism: Streptomyces lydicus A02 (Prokaryotes > Bacteria > Actinomycetota > Streptomyces)
Projected from a reference pathway through KEGG orthologs, so not all of it need apply to this organism.

[Reactions]
  L-Glutamate => gamma-L-Glutamyl-L-cysteine. ATP + L-Glutamate + L-Cysteine <=> ADP + Orthophosphate + gamma-L-Glutamyl-L-cysteine (R00894, EC 6.3.2.2). Catalysed by glutamate---cysteine ligase: T261_1094.
  5-Oxoproline => L-Glutamate. ATP + 5-Oxoproline + 2 H2O <=> ADP + Orthophosphate + L-Glutamate (R00251, EC 3.5.2.9). Catalysed by 5-oxoprolinase (ATP-hydrolysing): T261_7174; 5-oxoprolinase (ATP-hydrolysing) subunit A: T261_7178.
  Glutathione => Glutathione disulfide. Hydrogen peroxide + 2 Glutathione <=> Glutathione disulfide + 2 H2O (R00274, EC 1.11.1.9). Catalysed by glutathione peroxidase: T261_7298.
  Glutathione => Cys-Gly + L-Glutamate. Glutathione + H2O <=> Cys-Gly + L-Glutamate (R00494, EC 3.4.19.13). Catalysed by gamma-glutamyltranspeptidase / glutathione hydrolase: T261_1753, T261_1789, T261_8484.
  Cys-Gly => Glycine + L-Cysteine. Cys-Gly + H2O <=> L-Cysteine + Glycine (R00899, EC 3.4.11.1, 3.4.11.2). Catalysed by leucyl aminopeptidase: T261_5995; aminopeptidase N: T261_6166, T261_5424, T261_5432.
  Glutathione + L-Amino acid => (5-L-Glutamyl)-L-amino acid + Cys-Gly. Glutathione + L-Amino acid <=> Cys-Gly + (5-L-Glutamyl)-L-amino acid (R01262, EC 2.3.2.2). Catalysed by gamma-glutamyltranspeptidase / glutathione hydrolase: T261_1753, T261_1789, T261_8484.
  R-S-Glutathione => R-S-Cysteinylglycine + L-Glutamate. R-S-Glutathione + H2O <=> R-S-Cysteinylglycine + L-Glutamate (R03916, EC 2.3.2.2). Catalysed by gamma-glutamyltranspeptidase / glutathione hydrolase: T261_1753, T261_1789, T261_8484.
  R-S-Cysteinylglycine => S-Substituted L-cysteine + Glycine. R-S-Cysteinylglycine + H2O <=> S-Substituted L-cysteine + Glycine (R04951, EC 3.4.11.1, 3.4.11.2). Catalysed by leucyl aminopeptidase: T261_5995; aminopeptidase N: T261_6166, T261_5424, T261_5432.
  NADP+ => NADPH. Isocitrate + NADP+ <=> 2-Oxoglutarate + CO2 + NADPH + H+ (R00267, EC 1.1.1.42). Catalysed by isocitrate dehydrogenase: T261_6787, T261_3236.
  NADP+ => NADPH. 6-Phospho-D-gluconate + NADP+ <=> D-Ribulose 5-phosphate + CO2 + NADPH + H+ (R01528, EC 1.1.1.44). Catalysed by 6-phosphogluconate dehydrogenase: T261_04325.
  NADP+ => NADPH. beta-D-Glucose 6-phosphate + NADP+ <=> D-Glucono-1,5-lactone 6-phosphate + NADPH + H+ (R02736, EC 1.1.1.363, 1.1.1.49). Catalysed by glucose-6-phosphate 1-dehydrogenase: T261_6242.
  Putrescine => Spermidine. S-Adenosylmethioninamine + Putrescine <=> 5'-Methylthioadenosine + Spermidine (R01920, EC 2.5.1.16). Catalysed by spermidine synthase: T261_4392.
  Cadaverine => Aminopropylcadaverine. S-Adenosylmethioninamine + Cadaverine <=> 5'-Methylthioadenosine + Aminopropylcadaverine (R08359, EC 2.5.1.16). Catalysed by spermidine synthase: T261_4392.

The pathway described above: Glutathione metabolism - Streptomyces lydicus A02
KEGG pathway sld00480
Class: Metabolism > Metabolism of other amino acids
